Oxidative phosphorylation - Cardinium endosymbiont cEper1 of Encarsia pergandiella
KEGG pathway che00190
Organism: Cardinium endosymbiont cEper1 of Encarsia pergandiella (Prokaryotes > Bacteria > Bacteroidota > Cardinium)
The steps and any description are KEGG's general ones. This genome's genes are matched to them by orthology.
Class: Metabolism > Energy metabolism

## Genes
atpA (CAHE_0703): ATP synthase subunit alpha [K02111; EC 7.1.2.2, 7.2.2.1]
atpD (CAHE_0183): ATP synthase subunit beta [K02112; EC 7.1.2.2, 7.2.2.1]
atpG (CAHE_0704): ATP synthase gamma chain [K02115]
atpH (CAHE_0702): ATP synthase subunit delta [K02113]
atpC (CAHE_0455): ATP synthase epsilon chain [K02114]
atpB2 (CAHE_0699): ATP synthase subunit a 2 [K02108]
atpF (CAHE_0701): ATP synthase subunit b [K02109]
atpE (CAHE_0700): ATP synthase F0, C subunit [K02110]
ppa (CAHE_0103): Inorganic pyrophosphatase [K01507; EC 3.6.1.1]

## Modules complete in this genome
F-type ATPase, prokaryotes and chloroplasts (M00157)
